Pathway: Cornified envelope formation - Phytophthora sojae
KEGG pathway psoj04382
Organism: Phytophthora sojae (Eukaryotes > Protists > Stramenopiles > Oomycetes)
Derived from the reference map by orthology, which does not show that the pathway is active here.
Class: Organismal Systems > Development and regeneration

Genes:
PHYSODRAFT_313276: hypothetical protein [K00654; EC 2.3.1.50]
PHYSODRAFT_350782: hypothetical protein [K00654; EC 2.3.1.50]
PHYSODRAFT_559005: hypothetical protein [K00654; EC 2.3.1.50]
PHYSODRAFT_254010: putative glycosyl hydrolase family 30 glucosylceramidase [K01201; EC 3.2.1.45]
PHYSODRAFT_255693: putative glycoside hydrolase family 30 protein beta-glucosidase\/xylosidase [K01201; EC 3.2.1.45]
PHYSODRAFT_255837: putative glycoside hydrolase family 30 protein [K01201; EC 3.2.1.45]
PHYSODRAFT_261067: family 30 glycoside hydrolase [K01201; EC 3.2.1.45]
PHYSODRAFT_261090: putative GH30 glucocerebrosidase\/glucosylceramidase precursor [K01201; EC 3.2.1.45]
PHYSODRAFT_262757: glucosylceramidase [K01201; EC 3.2.1.45]
PHYSODRAFT_331819: glycoside hydrolase family 30 glucosylceramidase [K01201; EC 3.2.1.45]
PHYSODRAFT_452757: hypothetical protein [K01201; EC 3.2.1.45]
PHYSODRAFT_498220: glucosylceramidase [K01201; EC 3.2.1.45]
PHYSODRAFT_499847: putative glycoside hydrolase family 30 protein beta-glucosidase\/xylosidase [K01201; EC 3.2.1.45]
PHYSODRAFT_560380: putative glycosyl hydrolase family 30 protein [K01201; EC 3.2.1.45]
PHYSODRAFT_560381: putative glycosyl hydrolase family 30 protein [K01201; EC 3.2.1.45]
PHYSODRAFT_345537: hypothetical protein [K01745; EC 4.3.1.3]
PHYSODRAFT_325833: hypothetical protein [K03456]
PHYSODRAFT_343869: hypothetical protein [K03456]
PHYSODRAFT_558953: hypothetical protein [K04354]
PHYSODRAFT_297044: hypothetical protein [K04382; EC 3.1.3.16]
PHYSODRAFT_346049: hypothetical protein [K04382; EC 3.1.3.16]
PHYSODRAFT_346972: hypothetical protein [K04708; EC 1.1.1.102]
PHYSODRAFT_468587: hypothetical protein [K04708; EC 1.1.1.102]
PHYSODRAFT_553530: hypothetical protein [K04708; EC 1.1.1.102]
PHYSODRAFT_314147: hypothetical protein [K08726; EC 3.3.2.10, 3.1.3.76]
PHYSODRAFT_318677: hypothetical protein [K08726; EC 3.3.2.10, 3.1.3.76]
PHYSODRAFT_525117: hypothetical protein [K08726; EC 3.3.2.10, 3.1.3.76]
PHYSODRAFT_558062: hypothetical protein [K08726; EC 3.3.2.10, 3.1.3.76]
PHYSODRAFT_564652: hypothetical protein [K08726; EC 3.3.2.10, 3.1.3.76]
PHYSODRAFT_565842: hypothetical protein [K08745; EC 6.2.1.-]
PHYSODRAFT_352093: hypothetical protein [K10249; EC 2.3.1.199]
PHYSODRAFT_354308: hypothetical protein [K10249; EC 2.3.1.199]
PHYSODRAFT_551578: hypothetical protein [K11583]
PHYSODRAFT_296848: hypothetical protein [K11584]
PHYSODRAFT_564434: hypothetical protein [K11584]
